D-Amino acid metabolism - Leptospira cinconiae
KEGG pathway lcin00470
Organism: Leptospira cinconiae (Prokaryotes > Bacteria > Spirochaetota > Leptospira)
Genes are placed on KEGG's reference pathway by orthology. The organism may not use every step.
Only part of this genome's gene assignments is listed here.
Class: Metabolism > Metabolism of other amino acids

[Reactions]
- L-Alanine <=> D-Alanine (R00401, EC 5.1.1.1). Catalysed by alanine racemase: alr (AB3N61_18850).
- D-Glutamine => D-Glutamate. D-Glutamine + H2O <=> D-Glutamate + Ammonia (R01579, EC 3.5.1.2). Catalysed by phosphoribosylformylglycinamidine synthase subunit PurQ / glutaminase: purQ (AB3N61_03090).
- D-Glutamate => UDP-N-acetylmuramoyl-L-alanyl-D-glutamate. ATP + UDP-N-acetylmuramoyl-L-alanine + D-Glutamate <=> ADP + Orthophosphate + UDP-N-acetylmuramoyl-L-alanyl-D-glutamate (R02783, EC 6.3.2.9). Catalysed by UDP-N-acetylmuramoylalanine--D-glutamate ligase: murD (AB3N61_04720).
- L-Glutamate <=> D-Glutamate (R00260, EC 5.1.1.3). Catalysed by glutamate racemase: murI (AB3N61_05220).
- LL-2,6-Diaminoheptanedioate <=> meso-2,6-Diaminoheptanedioate (R02735, EC 5.1.1.7). Catalysed by diaminopimelate epimerase: dapF (AB3N61_00365).
- meso-2,6-Diaminoheptanedioate => L-Lysine. meso-2,6-Diaminoheptanedioate <=> L-Lysine + CO2 (R00451, EC 4.1.1.20). Catalysed by diaminopimelate decarboxylase: AB3N61_03330.
